Hdac11
Organism: Rattus norvegicus (translated from human by orthology)
Evidence: text mining, prediction, high-throughput screens or automatic expansion of pathway diagrams; not curated as such by hand
Identifier: B2GUW3

Text-mined or predicted regulation:
- Transcription factors without a cited paper, each regulates transcription of Hdac11: A0A8I5ZJF5, A0A8I6GBK7, A6I0N3, Cebpz, Mbd3, Mnt, Pgr, Zfp1007l1, Zfp263, Zfp273l-ps1 [ReMap, DoRothEA confidence D]; A0A8I5ZMQ8, Ets1, Fos, Foxa1, Gata3, Hnf4a, Mitf, Prdm14, Tfap2c, Tp53 [PAZAR, DoRothEA confidence D]; Cebpb [ENCODE-proximal]; Egr1, Esr1 [PAZAR, ReMap, DoRothEA confidence B]; Esrra [HOCOMOCO, ReMap, DoRothEA confidence C]; Thap1 [JASPAR, ReMap, DoRothEA confidence C]